Organism: Citrus clementina
Source: MapMan bin assignment (PLAZA 5.0)

Genes assigned to this bin (1):
- LOC18051689 (pentatricopeptide repeat-containing protein At2g35130)

MapMan bin: Photosynthesis > photophosphorylation > chlororespiration > NADH dehydrogenase-like (NDH) complex > assembly and maintenance > ndhA-specific mRNA splicing factor
Identifier: 1.1.8.1.6.1
Parent bin: Photosynthesis > photophosphorylation > chlororespiration > NADH dehydrogenase-like (NDH) complex > assembly and maintenance
